Organism: Oryza alta
Source: MapMan bin assignment (PLAZA 5.0)

Genes assigned to this bin (5):
GWHGAZTO009058 GWHGAZTO061403 GWHGAZTO061406 GWHGAZTO009050 GWHGAZTO061400

MapMan bin: Vesicle trafficking > endocytic trafficking > clathrin-independent machinery > adapter protein (Flotillin)
Identifier: 22.4.5.1
Parent bin: Vesicle trafficking > endocytic trafficking > clathrin-independent machinery
